Lipoprotein biosynthesis (N-acyl transfer) in Achromobacter insuavis

Class: Protein modification. Proteins placed by automatic annotation (unreviewed entries).

Member: apolipoprotein N-acyltransferase (EC 2.3.1.269). Genes: lnt (LMG26845_01936, A0A6J4ZV47)
  N-terminal S-1,2-diacyl-sn-glyceryl-L-cysteinyl-[lipoprotein] + a glycerophospholipid = N-acyl-S-1,2-diacyl-sn-glyceryl-L-cysteinyl-[lipoprotein] + a 2-acyl-sn-glycero-3-phospholipid + H(+) [RHEA:48228]
